CTP biosynthesis via de novo pathway in Bradyrhizobium niftali

Class: Pyrimidine metabolism. Proteins placed by automatic annotation (unreviewed entries).

Sub-pathway: UDP from UMP (UMPK route)
Step 1 of 1: UMP kinase (EC 2.7.4.22). Genes: pyrH (E4K65_22110, A0A4Y9LSW9)
  UMP + ATP = UDP + ADP [RHEA:24400]

Sub-pathway: CTP from UDP
Step 2 of 2: CTP synthase (glutamine hydrolyzing) (EC 6.3.4.2). Genes: pyrG (E4K65_17425, A0A4Y9LVL8)
  UTP + L-glutamine + ATP + H2O = CTP + L-glutamate + ADP + phosphate + 2 H(+) [RHEA:26426]
  L-glutamine + H2O = L-glutamate + NH4(+) [RHEA:15889]
  UTP + NH4(+) + ATP = CTP + ADP + phosphate + 2 H(+) [RHEA:16597]
